# Cell wall organisation > callose

Organism: Elaeis guineensis
Source: MapMan bin assignment (PLAZA 5.0)

Cell wall organisation > callose > callose synthase (10):
- p5.00_sc00001_p0247
- p5.00_sc00004_p0135
- p5.00_sc00006_p0028
- p5.00_sc00008_p0119
- p5.00_sc00014_p0014
- p5.00_sc00017_p0020
- p5.00_sc00065_p0051
- p5.00_sc00721_p0002
- p5.00_sc00721_p0003
- p5.00_sc01093_p0001

Cell wall organisation > callose > regulatory beta-1,3 glucanase (pdBG) (5):
- p5.00_sc00001_p0640
- p5.00_sc00027_p0153
- p5.00_sc00038_p0046
- p5.00_sc00058_p0081
- p5.00_sc00107_p0025

Identifier: 21.7
Parent bin: Cell wall organisation
Child terms with annotated genes: Cell wall organisation > callose > callose synthase (10); Cell wall organisation > callose > regulatory beta-1,3 glucanase (pdBG) (5)
